Reactions with no subsystem in Rufibacter radiotolerans (part 2 of 2)
Subsystem of KBase model GCF_001078055.1, a genome-scale metabolic model of Rufibacter radiotolerans. It holds 201 reactions and 196 genes.

reaction | equation | compartment | EC | gene rule | PMID
8-methyl-3-hydroxy-decanoyl-ACP hydro-lyase | 8-methyl-3-hydroxy-decanoyl-ACP → H2O + 8-methyl-trans-dec-2-enoyl-ACP | cytosol | 4.2.1.0 | - | -
8-methyl-trans-dec-2-enoyl-ACP:NAD+ oxidoreductase (A-specific) | NADH + H+ + 8-methyl-trans-dec-2-enoyl-ACP → NAD + 8-methyl-decanoyl-ACP | cytosol | 1.3.1.0 | - | -
8-methyl-decanoyl-ACP:malonyl-[acyl-carrier-protein] C-acyltransferase (decarboxylating) | Malonyl-acyl-carrierprotein- + 8-methyl-decanoyl-ACP → CO2 + ACP + 10-methyl-3-oxo-dodecanoyl-ACP | cytosol | 2.3.1.0 | TH63_RS07230 and TH63_RS02545 and TH63_RS09550 and TH63_RS06410 and TH63_RS05505 | -
10-methyl-3-oxo-dodecanoyl-ACP:NADP+ oxidoreductase | NADPH + H+ + 10-methyl-3-oxo-dodecanoyl-ACP ⇌ NADP + 10-methyl-3-hydroxy-dodecanoyl-ACP | cytosol | 1.1.1.0 | TH63_RS01770 and TH63_RS15045 and TH63_RS17995 and TH63_RS09300 and TH63_RS03095 and TH63_RS05275 and TH63_RS06365 and TH63_RS16315 and TH63_RS03725 and TH63_RS03300 | -
10-methyl-3-hydroxy-dodecanoyl-ACP hydro-lyase | 10-methyl-3-hydroxy-dodecanoyl-ACP → H2O + 10-methyl-trans-dodec-2-enoyl-ACP | cytosol | 4.2.1.0 | - | -
10-methyl-trans-dodec-2-enoyl-ACP:NADP+ oxidoreductase (A-specific) | NADPH + H+ + 10-methyl-trans-dodec-2-enoyl-ACP → NADP + 10-methyl-dodecanoyl-ACP | cytosol | 1.3.1.0 | - | -
10-methyl-dodecanoyl-ACP:malonyl-[acyl-carrier-protein] C-acyltransferase (decarboxylating) | Malonyl-acyl-carrierprotein- + 10-methyl-dodecanoyl-ACP → CO2 + ACP + 12-methyl-3-oxo-tetra-decanoyl-ACP | cytosol | 2.3.1.0 | TH63_RS07230 and TH63_RS02545 and TH63_RS09550 and TH63_RS06410 and TH63_RS05505 | -
12-methyl-3-oxo-tetra-decanoyl-ACP:NADP+ oxidoreductase | NADPH + H+ + 12-methyl-3-oxo-tetra-decanoyl-ACP ⇌ NADP + 12-methyl-3-hydroxy-tetra-decanoyl-ACP | cytosol | 1.1.1.0 | TH63_RS01770 and TH63_RS15045 and TH63_RS17995 and TH63_RS09300 and TH63_RS03095 and TH63_RS05275 and TH63_RS06365 and TH63_RS16315 and TH63_RS03725 and TH63_RS03300 | -
12-methyl-3-hydroxy-tetra-decanoyl-ACP hydro-lyase | 12-methyl-3-hydroxy-tetra-decanoyl-ACP → H2O + 12-methyl-trans-tetra-dec-2-enoyl-ACP | cytosol | 4.2.1.0 | - | -
12-methyl-trans-tetra-dec-2-enoyl-ACP:NAD+ oxidoreductase (A-specific) | NADH + H+ + 12-methyl-trans-tetra-dec-2-enoyl-ACP → NAD + 12-methyl-tetra-decanoyl-ACP | cytosol | 1.3.1.0 | - | -
12-methyl-tetra-decanoyl-ACP:malonyl-[acyl-carrier-protein] C-acyltransferase (decarboxylating) | Malonyl-acyl-carrierprotein- + 12-methyl-tetra-decanoyl-ACP → CO2 + ACP + 14-methyl-3-oxo-hexa-decanoyl-ACP | cytosol | 2.3.1.0 | TH63_RS07230 and TH63_RS02545 and TH63_RS09550 and TH63_RS06410 and TH63_RS05505 | -
14-methyl-3-oxo-hexa-decanoyl-ACP:NADP+ oxidoreductase | NADPH + H+ + 14-methyl-3-oxo-hexa-decanoyl-ACP ⇌ NADP + 14-methyl-3-hydroxy-hexa-decanoyl-ACP | cytosol | 1.1.1.0 | TH63_RS01770 and TH63_RS17995 and TH63_RS15045 and TH63_RS09300 and TH63_RS03095 and TH63_RS05275 and TH63_RS06365 and TH63_RS16315 and TH63_RS03725 and TH63_RS03300 | -
14-methyl-3-hydroxy-hexa-decanoyl-ACP hydro-lyase | 14-methyl-3-hydroxy-hexa-decanoyl-ACP → H2O + 14-methyl-trans-hexa-dec-2-enoyl-ACP | cytosol | 4.2.1.0 | - | -
14-methyl-trans-hexa-dec-2-enoyl-ACP:NADP+ oxidoreductase (A-specific) | NADPH + H+ + 14-methyl-trans-hexa-dec-2-enoyl-ACP → NADP + 14-methyl-hexa-decanoyl-ACP | cytosol | 1.3.1.0 | - | -
anteisoheptadecanoyl-lipoteichoic acid synthesis (n=24), linked, N-acetylglucosamine substituted | 24 UDP-N-acetylglucosamine + Anteisoheptadecanoyllipoteichoic acid (n=24), linked, unsubstituted ⇌ 24 UDP + Anteisoheptadecanoyllipoteichoic acid (n=24), linked, N-acetyl-D-glucosamine | cytosol | 2.7.8.- | TH63_RS18805 | -
citrate hydroxymutase | Citrate ⇌ Isocitrate | cytosol | 4.2.1.3 | TH63_RS10400 | -
DNA replication | → DNA replication | cytosol | - | TH63_RS05475 and TH63_RS12435 and TH63_RS08475 and TH63_RS02290 and TH63_RS07070 and TH63_RS06350 and TH63_RS12960 and TH63_RS07895 and TH63_RS17560 and TH63_RS08815 and TH63_RS05660 and TH63_RS07690 and TH63_RS00610 and TH63_RS07140 and TH63_RS11420 and TH63_RS19420 and TH63_RS10000 and TH63_RS02335 and TH63_RS13225 and TH63_RS14630 and TH63_RS06720 | -
aminopeptidase | H2O + gly-asp-L ⇌ Glycine + L-Aspartate | cytosol | 3.4.13.18 | TH63_RS01205 or TH63_RS05530 or TH63_RS05215 or TH63_RS04140 or (TH63_RS04020 and TH63_RS06650) or (TH63_RS04020 and TH63_RS06650) | -
Gly-Phe aminopeptidase | H2O + Gly-Phe ⇌ Glycine + L-Phenylalanine | cytosol | 3.4.11.2 | TH63_RS01205 or TH63_RS05530 or TH63_RS05215 or TH63_RS04140 or (TH63_RS04020 and TH63_RS06650) or (TH63_RS04020 and TH63_RS06650) | -
aminopeptidase | H2O + L-alanylglycine ⇌ Glycine + L-Alanine | cytosol | 3.4.13.18 | TH63_RS01205 or TH63_RS05530 or TH63_RS05215 or TH63_RS04140 or (TH63_RS04020 and TH63_RS06650) or (TH63_RS04020 and TH63_RS06650) | -
Gly-Try aminopeptidase | H2O + Gly-Tyr ⇌ Glycine + L-Tyrosine | cytosol | 3.4.11.2 | TH63_RS01205 or TH63_RS05530 or TH63_RS05215 or TH63_RS04140 or (TH63_RS04020 and TH63_RS06650) or (TH63_RS04020 and TH63_RS06650) | -
aminopeptidase | H2O + Gly-Gln ⇌ Glycine + L-Glutamine | cytosol | 3.4.13.18 | TH63_RS01205 or TH63_RS05530 or TH63_RS05215 or TH63_RS04140 or (TH63_RS04020 and TH63_RS06650) or (TH63_RS04020 and TH63_RS06650) | -
Gly-Cys aminopeptidase | H2O + Gly-Cys ⇌ Glycine + L-Cysteine | cytosol | 3.4.11.2 | TH63_RS01205 or TH63_RS05530 or TH63_RS05215 or TH63_RS04140 or (TH63_RS04020 and TH63_RS06650) or (TH63_RS04020 and TH63_RS06650) | -
methionyl aminopeptidase | H2O + gly-glu-L ⇌ L-Glutamate + Glycine | cytosol | - | TH63_RS01205 or TH63_RS05530 or TH63_RS05215 or TH63_RS04140 or (TH63_RS04020 and TH63_RS06650) or (TH63_RS04020 and TH63_RS06650) | -
10-Formyltetrahydrofolate:L-glutamate ligase (ADP-forming) | ATP + L-Glutamate + 10-Formyltetrahydrofolate → ADP + Phosphate + H+ + 10-Formyl-THF-L-glutamate | cytosol | 6.3.2.12, 6.3.2.17 | TH63_RS07860 | -
methionyl aminopeptidase | H2O + ala-L-glu-L ⇌ L-Glutamate + L-Alanine | cytosol | - | TH63_RS01205 or TH63_RS05530 or TH63_RS05215 or TH63_RS04140 or (TH63_RS04020 and TH63_RS06650) or (TH63_RS04020 and TH63_RS06650) | -
4-Hydroxy-L-glutamate:2-oxoglutarate aminotransferase | 2-Oxoglutarate + 4-Hydroxy-L-glutamate ⇌ L-Glutamate + 4-Hydroxy-2-oxoglutarate | cytosol | 2.6.1.23 | TH63_RS08500 and TH63_RS15200 and TH63_RS01845 and TH63_RS06455 and TH63_RS03175 | -
gamma-glutamyltranspeptidase family protein | L-Glutamate + H+ + L-3-Cyanoalanine → H2O + CO2 + gamma-Glutamyl-3-aminopropiononitrile | cytosol | 2.3.2.2 | TH63_RS09270 and TH63_RS12165 | -
methionyl aminopeptidase | H2O + ala-L-Thr-L ⇌ L-Alanine + L-Threonine | cytosol | - | TH63_RS01205 or TH63_RS05530 or TH63_RS05215 or TH63_RS04140 or (TH63_RS04020 and TH63_RS06650) or (TH63_RS04020 and TH63_RS06650) | -
aminopeptidase | H2O + Ala-Gln ⇌ L-Alanine + L-Glutamine | cytosol | 3.4.13.18 | TH63_RS01205 or TH63_RS05530 or TH63_RS05215 or TH63_RS04140 or (TH63_RS04020 and TH63_RS06650) or (TH63_RS04020 and TH63_RS06650) | -
aminopeptidase | H2O + ala-L-asp-L ⇌ L-Alanine + L-Aspartate | cytosol | 3.4.13.18 | TH63_RS01205 or TH63_RS05530 or TH63_RS05215 or TH63_RS04140 or (TH63_RS04020 and TH63_RS06650) or (TH63_RS04020 and TH63_RS06650) | -
aminopeptidase | H2O + Ala-His ⇌ L-Alanine + L-Histidine | cytosol | 3.4.13.18 | TH63_RS01205 or TH63_RS05530 or TH63_RS05215 or TH63_RS04140 or (TH63_RS04020 and TH63_RS06650) or (TH63_RS04020 and TH63_RS06650) | -
methionyl aminopeptidase | H2O + H+ + met-L-ala-L ⇌ L-Alanine + L-Methionine | cytosol | - | TH63_RS01205 or TH63_RS05530 or TH63_RS05215 or TH63_RS04140 or (TH63_RS04020 and TH63_RS06650) or (TH63_RS04020 and TH63_RS06650) | -
aminopeptidase | H2O + Gly-Met ⇌ Glycine + L-Methionine | cytosol | 3.4.13.18 | TH63_RS01205 or TH63_RS05530 or TH63_RS05215 or TH63_RS04140 or (TH63_RS04020 and TH63_RS06650) or (TH63_RS04020 and TH63_RS06650) | -
Gly-Leu aminopeptidase | H2O + Gly-Leu ⇌ Glycine + L-Leucine | cytosol | 3.4.11.2 | TH63_RS01205 or TH63_RS05530 or TH63_RS05215 or TH63_RS04140 or (TH63_RS04020 and TH63_RS06650) or (TH63_RS04020 and TH63_RS06650) | -
methionyl aminopeptidase | H2O + gly-asn-L ⇌ Glycine + L-Asparagine | cytosol | - | TH63_RS01205 or TH63_RS05530 or TH63_RS05215 or TH63_RS04140 or (TH63_RS04020 and TH63_RS06650) or (TH63_RS04020 and TH63_RS06650) | -
L-phenylalanine,tetrahydrobiopterin:oxygen oxidoreductase(4-hydroxylating) | O2 + L-Phenylalanine + Tetrahydrobiopterin → L-Tyrosine + 4a-Hydroxytetrahydrobiopterin | cytosol | 1.14.16.1 | TH63_RS13640 | -
4a-hydroxytetrahydrobiopterin hydro-lyase | 4a-Hydroxytetrahydrobiopterin ⇌ H2O + Dihydrobiopterin | cytosol | 4.2.1.96 | TH63_RS18000 and TH63_RS13635 | -
4-methyl-pentanoyl-ACP:malonyl-[acyl-carrier-protein] C-acyltransferase (decarboxylating) | Malonyl-acyl-carrierprotein- + 4-methyl-pentanoyl-ACP → CO2 + ACP + 6-methyl-3-oxo-heptanoyl-ACP | cytosol | 2.3.1.0 | TH63_RS07230 and TH63_RS02545 and TH63_RS09550 and TH63_RS06410 and TH63_RS05505 | -
6-methyl-3-oxo-heptanoyl-ACP:NADP+ oxidoreductase | NADPH + H+ + 6-methyl-3-oxo-heptanoyl-ACP ⇌ NADP + 6-methyl-3-hydroxy-heptanoyl-ACP | cytosol | 1.1.1.0 | TH63_RS01770 and TH63_RS17995 and TH63_RS15045 and TH63_RS09300 and TH63_RS03095 and TH63_RS05275 and TH63_RS06365 and TH63_RS16315 and TH63_RS03725 and TH63_RS03300 | -
NAD kinase (dTTP) | NAD + TTP ⇌ NADP + H+ + dTDP | cytosol | 2.7.1.23 | TH63_RS16425 | -
palmitoyl-lipoteichoic acid synthesis (n=24), linked, N-acetylglucosamine substituted | 24 UDP-N-acetylglucosamine + Palmitoyllipoteichoic acid (n=24), linked, unsubstituted ⇌ 24 UDP + Palmitoyllipoteichoic acid (n=24), linked, N-acetyl-D-glucosamine | cytosol | 2.7.8.- | TH63_RS18805 | -
methionyl aminopeptidase | H2O + gly-pro-L → Glycine + L-Proline | cytosol | - | TH63_RS01205 or TH63_RS05530 or TH63_RS05215 or TH63_RS04140 or (TH63_RS04020 and TH63_RS06650) or (TH63_RS04020 and TH63_RS06650) | -
(S)-2-methylbutanoyl-CoA:oxygen 2,3-oxidoreductase | O2 + 2 2-Methylbutyryl-CoA → 2 H2O + 2 Tiglyl-CoA | cytosol | 1.3.99.2 | TH63_RS00750 and TH63_RS19335 and TH63_RS17410 | -
FACOAL150(anteiso) | ATP + CoA + fa4 → PPi + AMP + fa4coa | cytosol | 6.2.1.3 | TH63_RS19310 | -
6-methyl-heptanoyl-ACP:malonyl-[acyl-carrier-protein] C-acyltransferase (decarboxylating) | Malonyl-acyl-carrierprotein- + 6-methyl-heptanoyl-ACP → CO2 + ACP + 8-methyl-3-oxo-nonanoyl-ACP | cytosol | 2.3.1.0 | TH63_RS07230 and TH63_RS02545 and TH63_RS09550 and TH63_RS06410 and TH63_RS05505 | -
8-methyl-3-oxo-nonanoyl-ACP:NADP+ oxidoreductase | NADPH + H+ + 8-methyl-3-oxo-nonanoyl-ACP ⇌ NADP + 8-methyl-3-hydroxy-nonanoyl-ACP | cytosol | 1.1.1.0 | TH63_RS01770 and TH63_RS15045 and TH63_RS17995 and TH63_RS09300 and TH63_RS03095 and TH63_RS05275 and TH63_RS06365 and TH63_RS16315 and TH63_RS03725 and TH63_RS03300 | -
pyruvate ferredoxin oxidoreductase | CO2 + Acetyl-CoA + H+ + Reducedferredoxin ⇌ CoA + Pyruvate + Oxidizedferredoxin | cytosol | 1.2.7.1 | TH63_RS05155 | -
2-Acetolactate pyruvate-lyase (carboxylating) | TPP + ALCTT ⇌ Pyruvate + 2-Hydroxyethyl-ThPP | cytosol | 2.2.1.6 | TH63_RS04415 and TH63_RS04410 | -
(S)-2-Aceto-2-hydroxybutanoate pyruvate-lyase (carboxylating) | 2-Oxobutyrate + 2-Hydroxyethyl-ThPP ⇌ TPP + 2-Aceto-2-hydroxybutanoate | cytosol | 2.2.1.6 | TH63_RS04415 and TH63_RS04410 | -
anteisopentadecanoyl-lipoteichoic acid synthesis (n=24), linked, N-acetylglucosamine substituted | 24 UDP-N-acetylglucosamine + Anteisopentadecanoyllipoteichoic acid (n=24), linked, unsubstituted ⇌ 24 UDP + Anteisopentadecanoyllipoteichoic acid (n=24), linked, N-acetyl-D-glucosamine | cytosol | 2.7.8.- | TH63_RS18805 | -
NCAIR synthetase and NCAIR mutase | ATP + H2CO3 + AIR → ADP + Phosphate + H+ + 5'-Phosphoribosyl-4-carboxy-5-aminoimidazole | cytosol | - | TH63_RS03200 and TH63_RS03205 | -
Acetyl-CoA:carbon-dioxide ligase (ADP-forming) | Acetyl-CoA + Carboxybiotin-carboxyl-carrier protein → Malonyl-CoA + Holo-[carboxylase] | cytosol | 6.4.1.2 | TH63_RS06695 and TH63_RS13355 and TH63_RS12085 | -
guanylate kinase (GMP:dATP) | H+ + dATP + GMP ⇌ GDP + dADP | cytosol | - | TH63_RS00975 | -
RNA transcription | → RNA transcription | cytosol | - | TH63_RS01230 and TH63_RS02550 and TH63_RS01780 and TH63_RS03475 and TH63_RS16520 and TH63_RS07945 and TH63_RS19690 and TH63_RS01065 and TH63_RS01070 | -
alpha-N-arabinofuranosidase | 2 H2O + Arabinan → 3 L-Arabinose | cytosol | 3.2.1.55 | TH63_RS00400 | -
Ferrocytochrome-c:oxygen oxidoreductase | O2 + 4 H+ + 4 Cytochrome c2+ ⇌ 2 H2O + 4 Cytochrome c3+ | cytosol | 1.7.2.1, 1.9.3.1 | TH63_RS03835 or TH63_RS11330 or TH63_RS11350 or TH63_RS11345 or TH63_RS11325 or TH63_RS03825 or TH63_RS03825 | -
aldehyde dehydrogenase (aminoacetaldehyde, NAD) | H2O + NAD + Aminoacetaldehyde → NADH + Glycine + 2 H+ | cytosol | - | TH63_RS00475 | -
aminopeptidase | H2O + Ala-Leu → L-Alanine + L-Leucine | cytosol | 3.4.13.18 | TH63_RS01205 or TH63_RS05530 or TH63_RS05215 or TH63_RS04140 or (TH63_RS04020 and TH63_RS06650) or (TH63_RS04020 and TH63_RS06650) | -
FACOAL170(anteiso) | ATP + CoA + fa12 → PPi + AMP + fa12coa | cytosol | 6.2.1.3 | TH63_RS19310 | -
Protein biosynthesis | → Protein biosynthesis | cytosol | - | TH63_RS11395 and TH63_RS01130 and TH63_RS13075 and TH63_RS01195 and TH63_RS11390 and TH63_RS01060 and TH63_RS01220 and TH63_RS01215 and TH63_RS01180 and TH63_RS02280 and TH63_RS18595 and TH63_RS01235 and TH63_RS11135 and TH63_RS01105 and TH63_RS20045 and TH63_RS01140 and TH63_RS07910 and TH63_RS12250 and TH63_RS01190 and TH63_RS17470 and TH63_RS01110 and TH63_RS00745 and TH63_RS20035 and TH63_RS01165 and TH63_RS01120 and TH63_RS15815 and TH63_RS07955 and TH63_RS07335 and TH63_RS01160 and TH63_RS07105 and TH63_RS01100 and TH63_RS07340 and TH63_RS01185 and TH63_RS00285 and TH63_RS05860 and TH63_RS01225 and TH63_RS01145 and TH63_RS01445 and TH63_RS12810 and TH63_RS01085 and TH63_RS01440 and TH63_RS01790 and TH63_RS05515 and TH63_RS00095 and TH63_RS01150 and TH63_RS01170 and TH63_RS15410 and TH63_RS19890 and TH63_RS01055 and TH63_RS12310 and TH63_RS07110 and TH63_RS01135 and TH63_RS14350 and TH63_RS09615 and TH63_RS16235 and TH63_RS01080 and TH63_RS12185 and TH63_RS02525 and TH63_RS17690 and TH63_RS01095 and TH63_RS13955 and TH63_RS01450 and TH63_RS03510 and TH63_RS01125 and TH63_RS01050 and TH63_RS07095 and TH63_RS06915 and TH63_RS15825 and TH63_RS01775 and TH63_RS11385 and TH63_RS01155 and TH63_RS01115 and TH63_RS00110 and TH63_RS01175 | -
12-methyl-tridecanoyl-ACP:malonyl-[acyl-carrier-protein] C-acyltransferase (decarboxylating) | Malonyl-acyl-carrierprotein- + 12-methyl-tridecanoyl-ACP → CO2 + ACP + 14-methyl-3-oxo-pentadecanoyl-ACP | cytosol | 2.3.1.0 | TH63_RS07230 and TH63_RS02545 and TH63_RS09550 and TH63_RS06410 and TH63_RS05505 | -
14-methyl-3-oxo-pentadecanoyl-ACP:NADP+ oxidoreductase | NADPH + H+ + 14-methyl-3-oxo-pentadecanoyl-ACP ⇌ NADP + 14-methyl-3-hydroxy-pentadecanoyl-ACP | cytosol | 1.1.1.0 | TH63_RS01770 and TH63_RS17995 and TH63_RS15045 and TH63_RS09300 and TH63_RS03095 and TH63_RS05275 and TH63_RS06365 and TH63_RS16315 and TH63_RS03725 and TH63_RS03300 | -
2-Acetolactate methylmutase | ALCTT ⇌ 2-Oxo-3-hydroxyisovalerate | cytosol | 5.4.99.3 | TH63_RS04420 | -
3-Oxooctodecanoyl-ACP:malonyl-[acyl-carrier-protein] C-acyltransferase (decarboxylating) | hexadecanoyl-acp + Malonyl-acyl-carrierprotein- → CO2 + ACP + 3-Oxooctodecanoyl-ACP | cytosol | 2.3.1.0 | TH63_RS07230 and TH63_RS02545 and TH63_RS09550 and TH63_RS06410 and TH63_RS05505 | -
3-Hydroxyoctodecanoyl-ACP:NADP+ oxidoreductase | NADPH + H+ + 3-Oxooctodecanoyl-ACP ⇌ NADP + 3-Hydroxyoctodecanoyl-ACP | cytosol | 1.1.1.0 | TH63_RS01770 and TH63_RS17995 and TH63_RS15045 and TH63_RS09300 and TH63_RS03095 and TH63_RS05275 and TH63_RS06365 and TH63_RS16315 and TH63_RS03725 and TH63_RS03300 | -
isopentadecanoyl-lipoteichoic acid synthesis (n=24), linked, N-acetylglucosamine substituted | 24 UDP-N-acetylglucosamine + Isopentadecanoyllipoteichoic acid (n=24), linked, unsubstituted ⇌ 24 UDP + Isopentadecanoyllipoteichoic acid (n=24), linked, N-acetyl-D-glucosamine | cytosol | 2.7.8.- | TH63_RS18805 | -
rxn04132 | H2O + 5-Hydroxyisourate → CO2 + H+ + (R)-Allantoin | cytosol | - | - | -
isoheptadecanoyl-lipoteichoic acid synthesis (n=24), linked, N-acetylglucosamine substituted | 24 UDP-N-acetylglucosamine + Isoheptadecanoyllipoteichoic acid (n=24), linked, unsubstituted ⇌ 24 UDP + Isoheptadecanoyllipoteichoic acid (n=24), linked, N-acetyl-D-glucosamine | cytosol | 2.7.8.- | TH63_RS18805 | -
FACOAL140(ISO) | ATP + CoA + fa1 → PPi + AMP + fa1coa | cytosol | 6.2.1.3 | TH63_RS19310 | -
beta-glucosidase (methyl-alpha-D-glucoside) | H2O + alpha-Methyl-D-glucoside ⇌ D-Glucose + Methanol | cytosol | 3.2.1.21 | TH63_RS13410 and TH63_RS15965 and TH63_RS14845 and TH63_RS11975 | -
D-glucose aldose-ketose-isomerase | D-Glucose ⇌ D-Fructose | cytosol | 5.3.1.5 | TH63_RS05320 | -
beta-glucosidase | H2O + beta-Methylglucoside ⇌ D-Glucose + Methanol | cytosol | 3.2.1.21 | TH63_RS13410 and TH63_RS15965 and TH63_RS14845 and TH63_RS11975 | -
Nitrous-oxide:(acceptor) oxidoreductase (NO-forming) | Quinol + 2 NO ⇌ H2O + Chinone + Nitrous oxide | cytosol | 1.7.99.7 | TH63_RS11755 | -
Nitrogen:(NAD) oxidoreductase (N2O-forming) | NADH + H+ + Nitrous oxide → H2O + NAD + N2 | cytosol | 1.7.99.6 | TH63_RS11745 | -
Glycerone phosphate phosphohydrolase (alkaline optimum) | H2O + Glycerone-phosphate → Phosphate + Glycerone | cytosol | 3.1.3.1, 3.1.3.2 | TH63_RS18905 | -
glycerol-3-phosphate: acyl-coa acyltransferase (16:0) | H+ + Glycerol-3-phosphate + Palmitoyl-CoA → CoA + 1-hexadecanoyl-sn-glycerol 3-phosphate | cytosol | 2.3.1.15 | TH63_RS19570 and TH63_RS05510 | -
palmitoyl-1-acylglycerol-3-phosphate O-acyltransferase | Palmitoyl-CoA + 1-hexadecanoyl-sn-glycerol 3-phosphate → CoA + 1,2-dihexadecanoyl-sn-glycerol 3-phosphate | cytosol | 2.3.1.51 | TH63_RS14485 and TH63_RS12305 | -
FACOAL170(ISO) | ATP + CoA + fa11 → PPi + AMP + fa11coa | cytosol | 6.2.1.3 | TH63_RS19310 | -
D-glucose-6-phosphate aldose-ketose-isomerase | D-glucose-6-phosphate ⇌ D-fructose-6-phosphate | cytosol | 5.3.1.9 | TH63_RS01735 | -
stearoyl-lipoteichoic acid synthesis (n=24), linked, N-acetylglucosamine substituted | 24 UDP-N-acetylglucosamine + Stearoyllipoteichoic acid (n=24), linked, unsubstituted ⇌ 24 UDP + Stearoyllipoteichoic acid (n=24), linked, N-acetyl-D-glucosamine | cytosol | 2.7.8.- | TH63_RS18805 | -
FACOAL150(ISO) | ATP + CoA + fa3 → PPi + AMP + fa3coa | cytosol | 6.2.1.3 | TH63_RS19310 | -
Dihydrolipoamide:NAD+ oxidoreductase | NAD + Dihydrolipoamide ⇌ NADH + H+ + Lipoamide | cytosol | 1.8.1.4 | TH63_RS03370 or TH63_RS03370 or TH63_RS19220 | -
isohexadecanoyl-lipoteichoic acid synthesis (n=24), linked, N-acetylglucosamine substituted | 24 UDP-N-acetylglucosamine + Isohexadecanoyllipoteichoic acid (n=24), linked, unsubstituted ⇌ 24 UDP + Isohexadecanoyllipoteichoic acid (n=24), linked, N-acetyl-D-glucosamine | cytosol | 2.7.8.- | TH63_RS18805 | -
1,4-alpha-glucan-branching enzyme | Phosphate + Glycogen ⇌ Glucose-1-phosphate + glycogen(n-1) | cytosol | - | TH63_RS10095 | -
rxn04133 | H2O + 5-Hydroxyisourate → CO2 + H+ + Allantoin | cytosol | - | - | -
Acetamide amidohydrolase | H2O + Acetamide → NH3 + Acetate | cytosol | 3.5.1.4 | TH63_RS15215 | -
8-methyl-nonanoyl-ACP:malonyl-[acyl-carrier-protein] C-acyltransferase (decarboxylating) | Malonyl-acyl-carrierprotein- + 8-methyl-nonanoyl-ACP → CO2 + ACP + 10-methyl-3-oxo-undecanoyl-ACP | cytosol | 2.3.1.0 | TH63_RS07230 and TH63_RS02545 and TH63_RS09550 and TH63_RS06410 and TH63_RS05505 | -
10-methyl-3-oxo-undecanoyl-ACP:NADP+ oxidoreductase | NADPH + H+ + 10-methyl-3-oxo-undecanoyl-ACP ⇌ NADP + 10-methyl-3-hydroxy-undecanoyl-ACP | cytosol | 1.1.1.0 | TH63_RS01770 and TH63_RS15045 and TH63_RS17995 and TH63_RS09300 and TH63_RS03095 and TH63_RS05275 and TH63_RS06365 and TH63_RS16315 and TH63_RS03725 and TH63_RS03300 | -
myristoyl-lipoteichoic acid synthesis (n=24), linked, N-acetylglucosamine substituted | 24 UDP-N-acetylglucosamine + Myristoyllipoteichoic acid (n=24), linked, unsubstituted ⇌ 24 UDP + Myristoyllipoteichoic acid (n=24), linked, N-acetyl-D-glucosamine | cytosol | 2.7.8.- | TH63_RS18805 | -
protein-dithiol:NADP+ oxidoreductase | NADP + Protein dithiol ⇌ NADPH + H+ + Protein disulfide | cytosol | 1.8.1.8 | TH63_RS13265 | -
2-Methylpropanoyl-CoA:oxygen 2,3-oxidoreductase | O2 + 2 Isobutyryl-CoA → 2 H2O + 2 Methacrylyl-CoA | cytosol | 1.3.99.2 | TH63_RS00750 and TH63_RS19335 and TH63_RS17410 | -
isotetradecanoyl-lipoteichoic acid synthesis (n=24), linked, N-acetylglucosamine substituted | 24 UDP-N-acetylglucosamine + Isotetradecanoyllipoteichoic acid (n=24), linked, unsubstituted ⇌ 24 UDP + Isotetradecanoyllipoteichoic acid (n=24), linked, N-acetyl-D-glucosamine | cytosol | 2.7.8.- | TH63_RS18805 | -
10-methyl-undecanoyl-ACP:malonyl-[acyl-carrier-protein] C-acyltransferase (decarboxylating) | Malonyl-acyl-carrierprotein- + 10-methyl-undecanoyl-ACP → CO2 + ACP + 12-methyl-3-oxo-tridecanoyl-ACP | cytosol | 2.3.1.0 | TH63_RS07230 and TH63_RS02545 and TH63_RS09550 and TH63_RS06410 and TH63_RS05505 | -
12-methyl-3-oxo-tridecanoyl-ACP:NADP+ oxidoreductase | NADPH + H+ + 12-methyl-3-oxo-tridecanoyl-ACP ⇌ NADP + 12-methyl-3-hydroxy-tridecanoyl-ACP | cytosol | 1.1.1.0 | TH63_RS01770 and TH63_RS15045 and TH63_RS17995 and TH63_RS09300 and TH63_RS03095 and TH63_RS05275 and TH63_RS06365 and TH63_RS16315 and TH63_RS03725 and TH63_RS03300 | -
S-Adenosyl-L-methionine hydrolase | H+ + 5-Methylthioadenosine + L-Homoserine → H2O + S-Adenosyl-L-methionine | cytosol | 3.3.1.2 | - | -
stearoyl-cardiolipin synthase | 2 Phosphatidylglycerol dioctadecanoyl → Glycerol + Stearoylcardiolipin (B. subtilis) | cytosol | - | - | -
2-octaprenyl-6-methoxyphenol hydroxylase | O2 + 2-Octaprenyl-6-methoxyphenol → H2O + 2-Octaprenyl-6-methoxy-1,4-benzoquinone | cytosol | - | - | -
2-octaprenylphenol hydroxylase | O2 + 2 2-Octaprenylphenol → 2 2-Octaprenyl-6-hydroxyphenol | cytosol | - | - | -
4-hydroxy-benzyl-alcohol dehydrogenase | NAD + 4-Hydroxy-benzylalcohol → NADH + H+ + p-Hydroxybenzaldehyde | cytosol | - | - | -
rxn12008 | Isopentenyldiphosphate + all-trans-Heptaprenyl diphosphate → PPi + H+ + Farnesylfarnesylgeraniol | cytosol | 2.5.1.- | - | -
peptide-methionine:thioredoxin-disulfide S-oxidoreductase | H2O + trdox + Peptide-L-methionine ⇌ trdrd + Peptide-L-methionine (R)-S-oxide | cytosol | 1.8.4.12 | TH63_RS09725 and TH63_RS13985 and TH63_RS04985 | -
hydrogen peroxide reductase (thioredoxin) | H2O2 + trdrd → 2 H2O + trdox | cytosol | 1.11.1.- | TH63_RS13235 and TH63_RS17860 and TH63_RS00900 | -